Organism: Botrytis galanthina. Proteins placed by automatic annotation (unreviewed entries).

Other members. Genes: BGAL_0502g00100 (A0A4S8QNV5), BGAL_0149g00140 (A0A4S8R1P7), BGAL_0088g00300 (A0A4S8R4X5), BGAL_0008g00540 (A0A4S8RBE3), BGAL_0002g00380 (A0A4S8RCG1)

Pathway: cellulose degradation (glycan metabolism) in Botrytis galanthina.
